A KEGG organism pathway
Organism: Proteus mirabilis BB2000 (Prokaryotes > Bacteria > Enterobacteria > Proteus)
Projected from a reference pathway through KEGG orthologs, so not all of it need apply to this organism.

Reaction sequence 1:
1) Pyruvate + Thiamin diphosphate => 2-(alpha-Hydroxyethyl)thiamine diphosphate. Pyruvate + Thiamin diphosphate <=> 2-(alpha-Hydroxyethyl)thiamine diphosphate + CO2 (R00014, EC 1.2.4.1). Catalysed by pyruvate dehydrogenase E1 component: aceE (BB2000_2120).
2) 2-(alpha-Hydroxyethyl)thiamine diphosphate + Enzyme N6-(lipoyl)lysine <=> [Dihydrolipoyllysine-residue acetyltransferase] S-acetyldihydrolipoyllysine + Thiamin diphosphate (R03270, EC 1.2.4.1). Catalysed by pyruvate dehydrogenase E1 component: aceE.
3) [Dihydrolipoyllysine-residue acetyltransferase] S-acetyldihydrolipoyllysine => Acetyl-CoA + Enzyme N6-(dihydrolipoyl)lysine. Acetyl-CoA + Enzyme N6-(dihydrolipoyl)lysine <=> CoA + [Dihydrolipoyllysine-residue acetyltransferase] S-acetyldihydrolipoyllysine (R02569, EC 2.3.1.12). Catalysed by pyruvate dehydrogenase E2 component (dihydrolipoyllysine-residue acetyltransferase): aceF (BB2000_2119).
  Alternative to steps 1-3: Pyruvate => Acetyl-CoA. Pyruvate + CoA + NAD+ <=> Acetyl-CoA + CO2 + NADH + H+ (R00209, EC 1.2.1.104). Catalysed by pyruvate dehydrogenase E1 component: aceE; dihydrolipoyl dehydrogenase: lpdA (BB2000_2118); pyruvate dehydrogenase E2 component (dihydrolipoyllysine-residue acetyltransferase): aceF.
4) Enzyme N6-(dihydrolipoyl)lysine <=> Enzyme N6-(lipoyl)lysine. Enzyme N6-(dihydrolipoyl)lysine + NAD+ <=> Enzyme N6-(lipoyl)lysine + NADH + H+ (R07618, EC 1.8.1.4). Catalysed by dihydrolipoyl dehydrogenase: lpdA.

Reaction sequence 2:
1) Octanoyl-[acp] => [Lipoyl-carrier protein E2]-N6-octanoyl-L-lysine. Octanoyl-[acp] + Lipoyl-carrier protein E2 <=> [Lipoyl-carrier protein E2]-N6-octanoyl-L-lysine + Acyl-carrier protein (R12427, EC 2.3.1.181). Catalysed by lipoyl(octanoyl) transferase: lipB (BB2000_0566).
2) [Lipoyl-carrier protein E2]-N6-octanoyl-L-lysine => Enzyme N6-(dihydrolipoyl)lysine. [Lipoyl-carrier protein E2]-N6-octanoyl-L-lysine + [Fe-S] cluster scaffold protein carrying a [4Fe-4S]2+ cluster + 2 S-Adenosyl-L-methionine + 2 Reduced [2Fe-2S] ferredoxin + 8 H+ <=> Enzyme N6-(dihydrolipoyl)lysine + [Fe-S] cluster scaffold protein + 2 Hydrogen sulfide + 4 Fe2+ + 2 L-Methionine + 2 5'-Deoxyadenosine + 2 Oxidized [2Fe-2S] ferredoxin (R12423, EC 2.8.1.8). Catalysed by lipoyl synthase: lipA (BB2000_0565).
3) From the substrate of step 1: Octanoyl-[acp] => [Glycine cleavage system H]-N6-octanoyl-L-lysine. Octanoyl-[acp] + Glycine cleavage system H <=> [Glycine cleavage system H]-N6-octanoyl-L-lysine + Acyl-carrier protein (R12428, EC 2.3.1.181). Catalysed by lipoyl(octanoyl) transferase: lipB.
4) [Glycine cleavage system H]-N6-octanoyl-L-lysine => Dihydrolipoylprotein. [Glycine cleavage system H]-N6-octanoyl-L-lysine + [Fe-S] cluster scaffold protein carrying a [4Fe-4S]2+ cluster + 2 S-Adenosyl-L-methionine + 2 Reduced [2Fe-2S] ferredoxin + 8 H+ <=> Dihydrolipoylprotein + [Fe-S] cluster scaffold protein + 2 Hydrogen sulfide + 4 Fe2+ + 2 L-Methionine + 2 5'-Deoxyadenosine + 2 Oxidized [2Fe-2S] ferredoxin (R12424, EC 2.8.1.8). Catalysed by lipoyl synthase: lipA.

Reaction sequence 3:
1) Glycine + Lipoylprotein <=> [Protein]-S8-aminomethyldihydrolipoyllysine + CO2 (R03425, EC 1.4.4.2). Catalysed by glycine cleavage system P protein (glycine dehydrogenase): gcvP (BB2000_2091).
2) [Protein]-S8-aminomethyldihydrolipoyllysine + Tetrahydrofolate <=> Dihydrolipoylprotein + 5,10-Methylenetetrahydrofolate + Ammonia (R04125, EC 2.1.2.10). Catalysed by glycine cleavage system T protein (aminomethyltransferase): gcvT (BB2000_2093).
3) Dihydrolipoylprotein <=> Lipoylprotein. Dihydrolipoylprotein + NAD+ <=> Lipoylprotein + NADH + H+ (R03815, EC 1.8.1.4). Catalysed by dihydrolipoyl dehydrogenase: lpdA.
4) From the substrate of step 2: Glycine + Tetrahydrofolate => Ammonia + 5,10-Methylenetetrahydrofolate. Glycine + Tetrahydrofolate + NAD+ <=> 5,10-Methylenetetrahydrofolate + Ammonia + CO2 + NADH + H+ (R01221, EC 1.4.1.27). Catalysed by glycine cleavage system P protein (glycine dehydrogenase): gcvP; dihydrolipoyl dehydrogenase: lpdA; glycine cleavage system T protein (aminomethyltransferase): gcvT; glycine cleavage system H protein: gcvH (BB2000_2092).

Further reactions:
  2-Oxoglutarate + Thiamin diphosphate => 3-Carboxy-1-hydroxypropyl-ThPP. 2-Oxoglutarate + Thiamin diphosphate <=> 3-Carboxy-1-hydroxypropyl-ThPP + CO2 (R00621, EC 1.2.4.2). Catalysed by 2-oxoglutarate dehydrogenase E1 component: sucA (BB2000_0635).
  3-Carboxy-1-hydroxypropyl-ThPP + Enzyme N6-(lipoyl)lysine <=> [Dihydrolipoyllysine-residue succinyltransferase] S-succinyldihydrolipoyllysine + Thiamin diphosphate (R03316, EC 1.2.4.2). Catalysed by 2-oxoglutarate dehydrogenase E1 component: sucA.
  [Dihydrolipoyllysine-residue succinyltransferase] S-glutaryldihydrolipoyllysine => Enzyme N6-(dihydrolipoyl)lysine + Glutaryl-CoA. Glutaryl-CoA + Enzyme N6-(dihydrolipoyl)lysine <=> CoA + [Dihydrolipoyllysine-residue succinyltransferase] S-glutaryldihydrolipoyllysine (R02571, EC 2.3.1.61). Catalysed by 2-oxoglutarate dehydrogenase E2 component (dihydrolipoamide succinyltransferase): sucB (BB2000_0636).
  [Dihydrolipoyllysine-residue succinyltransferase] S-succinyldihydrolipoyllysine => Succinyl-CoA + Enzyme N6-(dihydrolipoyl)lysine. Succinyl-CoA + Enzyme N6-(dihydrolipoyl)lysine <=> CoA + [Dihydrolipoyllysine-residue succinyltransferase] S-succinyldihydrolipoyllysine (R02570, EC 2.3.1.61). Catalysed by 2-oxoglutarate dehydrogenase E2 component (dihydrolipoamide succinyltransferase): sucB.
  (R)-Lipoate => Lipoyl-AMP. ATP + (R)-Lipoate <=> Diphosphate + Lipoyl-AMP (R07770, EC 6.3.1.20). Catalysed by lipoate---protein ligase: lplA (BB2000_1088).
  Octanoic acid => [Lipoyl-carrier protein E2]-N6-octanoyl-L-lysine. ATP + Octanoic acid + Lipoyl-carrier protein E2 <=> [Lipoyl-carrier protein E2]-N6-octanoyl-L-lysine + AMP + Diphosphate (R12429, EC 6.3.1.20). Catalysed by lipoate---protein ligase: lplA.
  (R)-Lipoate => Lipoylprotein. ATP + (R)-Lipoate + Glycine cleavage system H <=> Lipoylprotein + AMP + Diphosphate (R12433, EC 6.3.1.20). Catalysed by lipoate---protein ligase: lplA.
  Dihydrolipoate => Dihydrolipoyl-AMP. ATP + Dihydrolipoate <=> Dihydrolipoyl-AMP + Diphosphate (R12434). Catalysed by lipoate---protein ligase: lplA.
  (R)-Lipoate => Enzyme N6-(lipoyl)lysine. ATP + (R)-Lipoate + Lipoyl-carrier protein E2 <=> Enzyme N6-(lipoyl)lysine + AMP + Diphosphate (R12449, EC 6.3.1.20). Catalysed by lipoate---protein ligase: lplA.

This pathway is Lipoic acid metabolism - Proteus mirabilis BB2000.
KEGG pathway pmib00785
Class: Metabolism > Metabolism of cofactors and vitamins

Modules complete in this genome:
  Glycine cleavage system (M00621)
  Pyruvate oxidation, pyruvate => acetyl-CoA (M00307)
  Lipoic acid biosynthesis, plants and bacteria, octanoyl-ACP => dihydrolipoyl-E2/H (M00881)
